Transport, Outer Membrane Porin in Campylobacter insulaenigrae NCTC 12927
Subsystem of EMBL GEMs Campylobacter insulaenigrae NCTC 12927, a genome-scale metabolic model of Campylobacter insulaenigrae NCTC 12927. It holds 60 reactions and 2 genes.
The model file names no subsystems; reactions are grouped by the subsystem or pathway that their identifiers have in BiGG, VMH, KEGG or MetaCyc, so a group may be only a fragment of its pathway.

- L-alanine-D-glutamate-meso-2,6-diaminoheptanedioate [extracellular space] ⇌ L-alanine-D-glutamate-meso-2,6-diaminoheptanedioate [periplasm]. LalaDgluMdap (tripeptide) transport via diffusion (extracellular to periplasm), no gene assigned.
- 4-Hydroxy-benzyl alcohol [extracellular space] ⇌ 4-Hydroxy-benzyl alcohol [periplasm]. 4-hydroxy-benzyl alcohol transport via diffusion (extracellular to periplasm), encoded by CINS_RS01855.
- L-alanine-D-glutamate-meso-2,6-diaminoheptanedioate-D-alanine [extracellular space] ⇌ L-alanine-D-glutamate-meso-2,6-diaminoheptanedioate-D-alanine [periplasm]. LalaDgluMdapDala (pentapeptide) transport via diffusion (extracellular to periplasm), no gene assigned.
- Acetate [extracellular space] ⇌ Acetate [periplasm]. Acetate transport via diffusion (extracellular to periplasm), encoded by CINS_RS01855.
- Adenine [extracellular space] ⇌ Adenine [periplasm]. Adenine transport via diffusion (extracellular to periplasm), no gene assigned.
- D-Alanyl-D-alanine [extracellular space] ⇌ D-Alanyl-D-alanine [periplasm]. D-alanyl-D-alanine (DalaDala) transport via diffusion (extracellular to periplasm), no gene assigned.
- N-Acetyl-D-glucosamine(anhydrous)N-Acetylmuramic acid [extracellular space] ⇌ N-Acetyl-D-glucosamine(anhydrous)N-Acetylmuramic acid [periplasm]. GlcNAc-anhMurNAc transport via diffusion (extracellular to periplasm), no gene assigned.
- L-Asparagine [extracellular space] ⇌ L-Asparagine [periplasm]. L-asparagine transport via diffusion (extracellular to periplasm), no gene assigned.
- Butyrate (n-C4:0) [extracellular space] ⇌ Butyrate (n-C4:0) [periplasm]. Butyrate transport via diffusion (extracellular to periplasm), encoded by CINS_RS01855.
- Calcium [extracellular space] ⇌ Calcium [periplasm]. Calcium (Ca+2) transport via diffusion (extracellular to periplasm) (EC 3.6.3.8), encoded by CINS_RS01855.
- Cadmium [extracellular space] ⇌ Cadmium [periplasm]. Cadmium (Cd+2) transport via diffusion (extracellular to periplasm), encoded by CINS_RS01855.
- Choline [extracellular space] ⇌ Choline [periplasm]. Choline transport via diffusion (extracellular to periplasm), no gene assigned.
- Chloride [extracellular space] ⇌ Chloride [periplasm]. Chloride (Cl-1) transport via diffusion (extracellular to periplasm), encoded by CINS_RS01855.
- CO2 [extracellular space] ⇌ CO2 [periplasm]. CO2 transport via diffusion (extracellular to periplasm), encoded by CINS_RS01855.
- Co2+ [extracellular space] ⇌ Co2+ [periplasm]. Cobalt (Co+2) transport via diffusion (extracellular to periplasm), encoded by CINS_RS01855.
- Cu2+ [extracellular space] ⇌ Cu2+ [periplasm]. Copper (Cu+2) transport via diffusion (extracellular to periplasm), encoded by CINS_RS01855.
- Cu+ [extracellular space] ⇌ Cu+ [periplasm]. Copper (Cu+1) transport via diffusion (extracellular to periplasm), encoded by CINS_RS01855.
- D-Alanine [extracellular space] ⇌ D-Alanine [periplasm]. D-Alanine transport via diffusion (extracellular to periplasm), no gene assigned.
- Ethanol [extracellular space] ⇌ Ethanol [periplasm]. Ethanol transport via diffusion (extracellular to periplasm), encoded by CINS_RS01855.
- Formaldehyde [extracellular space] ⇌ Formaldehyde [periplasm]. Formaldehyde transport via diffusion (extracellular to periplasm), no gene assigned.
- Fe2+ [extracellular space] ⇌ Fe2+ [periplasm]. Iron (II) transport via diffusion (extracellular to periplasm), encoded by CINS_RS01855.
- Fe3+ [extracellular space] ⇌ Fe3+ [periplasm]. Iron (III) transport via diffusion (extracellular to periplasm), encoded by CINS_RS01855.
- Formate [extracellular space] ⇌ Formate [periplasm]. Formate transport via diffusion (extracellular to periplasm), encoded by CINS_RS01855.
- L-Fucose [extracellular space] ⇌ L-Fucose [periplasm]. L-fucose transport via diffusion (extracellular to periplasm), no gene assigned.
- D-Galacturonate [extracellular space] ⇌ D-Galacturonate [periplasm]. D-galacturonate transport via diffusion (extracellular to periplasm), encoded by CINS_RS01855.
- D-Glucuronate [extracellular space] ⇌ D-Glucuronate [periplasm]. D-glucuronat transport via diffusion (extracellular to periplasm), encoded by CINS_RS01855.
- L-Glutamine [extracellular space] ⇌ L-Glutamine [periplasm]. L-glutamine transport via diffusion (extracellular to periplasm), no gene assigned.
- Glycerol 3-phosphate [extracellular space] ⇌ Glycerol 3-phosphate [periplasm]. Glycerol-3-phosphate transport via diffusion (extracellular to periplasm), no gene assigned.
- Glycerol [extracellular space] ⇌ Glycerol [periplasm]. Glycerol transport via diffusion (extracellular to periplasm), encoded by CINS_RS01855.
- H2O [extracellular space] ⇌ H2O [periplasm]. H2O transport via diffusion (extracellular to periplasm), encoded by CINS_RS00955 or CINS_RS01855 (can also be spontaneous).
- Hydrogen sulfide [extracellular space] ⇌ Hydrogen sulfide [periplasm]. H2s transport via diffusion (extracellular to periplasm), no gene assigned.
- H2 [extracellular space] ⇌ H2 [periplasm]. Hydrogen transport via diffusion (extracellular to periplasm), encoded by CINS_RS01855.
- H+ [extracellular space] ⇌ H+ [periplasm]. Proton transport via diffusion (extracellular to periplasm), encoded by CINS_RS01855.
- Hypoxanthine [extracellular space] ⇌ Hypoxanthine [periplasm]. Hypoxanthine transport via diffusion (extracellular to periplasm), encoded by CINS_RS01855.
- L-Isoleucine [extracellular space] ⇌ L-Isoleucine [periplasm]. L-isoleucine transport via diffusion (extracellular to periplasm), encoded by CINS_RS01855.
- Potassium [extracellular space] ⇌ Potassium [periplasm]. Potassium transport via diffusion (extracellular to periplasm), encoded by CINS_RS01855.
- L-alanine-L-glutamate [extracellular space] ⇌ L-alanine-L-glutamate [periplasm]. L-alanyl-L-glutamate transport via diffusion (extracellular to periplasm), no gene assigned.
- L-Leucine [extracellular space] ⇌ L-Leucine [periplasm]. L-leucine transport via diffusion (extracellular to periplasm), encoded by CINS_RS01855.
- L-Malate [extracellular space] ⇌ L-Malate [periplasm]. Malate transport via diffusion (extracellular to periplasm), no gene assigned.
- Methanol [extracellular space] ⇌ Methanol [periplasm]. Methanol transport via diffusion (extracellular to periplasm), encoded by CINS_RS01855.
- Magnesium [extracellular space] ⇌ Magnesium [periplasm]. Magnesium (Mg+2) transport via diffusion (extracellular to periplasm), encoded by CINS_RS01855.
- Mn2+ [extracellular space] ⇌ Mn2+ [periplasm]. Manganese (Mn+2) transport via diffusion (extracellular to periplasm), encoded by CINS_RS01855.
- Sodium [extracellular space] ⇌ Sodium [periplasm]. Sodium transport via diffusion (extracellular to periplasm), encoded by CINS_RS01855.
- Ammonium [extracellular space] ⇌ Ammonium [periplasm]. Ammonia transport via diffusion (extracellular to periplasm), encoded by CINS_RS01855 (can also be spontaneous).
- Nickel [extracellular space] ⇌ Nickel [periplasm]. Nickel transport via diffusion (extracellular to periplasm), encoded by CINS_RS01855.
- Nitrite [extracellular space] ⇌ Nitrite [periplasm]. Nitrite transport via diffusion (extracellular to periplasm), encoded by CINS_RS01855.
- Nitrate [extracellular space] ⇌ Nitrate [periplasm]. Nitrate transport via diffusion (extracellular to periplasm), encoded by CINS_RS01855.
- Ornithine [extracellular space] ⇌ Ornithine [periplasm]. Ornithine transport via diffusion (extracellular to periplasm), no gene assigned.
- Phosphate [extracellular space] ⇌ Phosphate [periplasm]. Phosphate transport via diffusion (extracellular to periplasm), encoded by CINS_RS01855.
- Propionate (n-C3:0) [extracellular space] ⇌ Propionate (n-C3:0) [periplasm]. Propionate transport via diffusion, encoded by CINS_RS01855.
- L-Proline [extracellular space] ⇌ L-Proline [periplasm]. L-proline transport via diffusion (extracellular to periplasm), no gene assigned.
- Pyruvate [extracellular space] ⇌ Pyruvate [periplasm]. Pyruvate transport via diffusion (extracellular to periplasm), encoded by CINS_RS01855.
- L-Serine [extracellular space] ⇌ L-Serine [periplasm]. L-serine transport via diffusion (extracellular to periplasm), no gene assigned.
- Sulfite [extracellular space] ⇌ Sulfite [periplasm]. Sulfite transport via diffusion (extracellular to periplasm), encoded by CINS_RS01855.
- Sulfate [extracellular space] ⇌ Sulfate [periplasm]. Sulfate transport via diffusion (extracellular to periplasm), encoded by CINS_RS01855.
- Spermidine [extracellular space] ⇌ Spermidine [periplasm]. Spermidine transport via diffusion (extracellular to periplasm), no gene assigned.
- Succinate [extracellular space] ⇌ Succinate [periplasm]. Succinate transport via diffusion (extracellular to periplasm), no gene assigned.
- Thiosulfate [extracellular space] ⇌ Thiosulfate [periplasm]. Thiosulfate transport via diffusion (extracellular to periplasm), encoded by CINS_RS01855.
- L-Valine [extracellular space] ⇌ L-Valine [periplasm]. L-valine transport via diffusion (extracellular to periplasm), encoded by CINS_RS01855.
- Zinc [extracellular space] ⇌ Zinc [periplasm]. Zinc (Zn+2) transport via diffusion (extracellular to periplasm), encoded by CINS_RS01855.

Genes: CINS_RS01855, CINS_RS00955